Organism: Spiribacter salinus M19-40. Proteins placed by automatic annotation (unreviewed entries).

Sub-pathway: prephenate from chorismate
Step 1 of 1: chorismate mutase (EC 5.4.99.5); prephenate dehydratase (EC 4.2.1.51). Genes: SPISAL_03365 (R4VJS4)
  chorismate = prephenate [RHEA:13897]
  prephenate + H(+) = 3-phenylpyruvate + CO2 + H2O [RHEA:21648]

Pathway: prephenate biosynthesis (metabolic intermediate biosynthesis) in Spiribacter salinus M19-40.
